Thiamine diphosphate biosynthesis in Pseudomonas syringae pv. syringae B728a

Class: Cofactor biosynthesis. Proteins placed by automatic annotation (unreviewed entries).

Sub-pathway: thiamine diphosphate from thiamine phosphate
Step 1 of 1: thiamine-phosphate kinase (EC 2.7.4.16). Genes: thiL (Psyr_4457, Q4ZMY5)
  thiamine phosphate + ATP = thiamine diphosphate + ADP [RHEA:15913]

Not placed at a step:
Other members. Genes: Psyr_4340 (Q4ZNA2), Psyr_0721 (Q4ZYI3)
